(R)-pantothenate biosynthesis in Bimuria novae-zelandiae CBS 107.79

Class: Cofactor biosynthesis. Proteins placed by automatic annotation (unreviewed entries).

Sub-pathway: (R)-pantoate from 3-methyl-2-oxobutanoate
Step 1 of 2: 3-methyl-2-oxobutanoate hydroxymethyltransferase (EC 2.1.2.11). Genes: BU23DRAFT_500276 (A0A6A5VJN9)
  (6R)-5,10-methylene-5,6,7,8-tetrahydrofolate + 3-methyl-2-oxobutanoate + H2O = 2-dehydropantoate + (6S)-5,6,7,8-tetrahydrofolate [RHEA:11824]

Sub-pathway: (R)-pantothenate from (R)-pantoate and beta-alanine
Step 1 of 1: pantoate--beta-alanine ligase (AMP-forming) (EC 6.3.2.1). Genes: BU23DRAFT_487791 (A0A6A5UMD2)
  (R)-pantoate + beta-alanine + ATP = (R)-pantothenate + AMP + diphosphate + H(+) [RHEA:10912]
